RNA processing > mRNA silencing > miRNA pathway > miRNA nuclear export factor (HASTY)
Triticum aestivum, MapMan bin assignment (PLAZA 5.0)

Identifier: 16.9.2.5
Parent bin: RNA processing > mRNA silencing > miRNA pathway

Genes assigned to this bin (3):
- LOC123078365 (protein HASTY 1)
- LOC123069869 (protein HASTY 1)
- LOC123061258 (protein HASTY 1)
